Heme synthesis in Bacillus amyloliquefaciens subsp amyloliquefaciens DC 12
Subsystem of AGORA2 Bacillus amyloliquefaciens subsp amyloliquefaciens DC 12, a genome-scale metabolic model of Bacillus amyloliquefaciens subsp amyloliquefaciens DC 12, version 2.01. It holds 9 reactions and 13 genes.

reaction | equation | compartment | EC | gene rule | PMID
glutamate-1-semialdehyde aminotransferase | L-Glutamate 1-semialdehyde <-> 5-Amino-4-oxopentanoate | cytosol | 5.4.3.8 | g.207940.CDS.2712 or g.207940.CDS.3154 | -
Porphobilinogen Synthase | 2 5-Amino-4-oxopentanoate -> 2 H2O + H+ + Porphobilinogen | cytosol | 4.2.1.24 | g.207940.CDS.2680 | -
Hydroxymethylbilane Synthase | H2O + 4 Porphobilinogen -> Hydroxymethylbilane + 4 Ammonium | cytosol | 2.5.1.61, 4.3.1.8 | g.207940.CDS.2327 | -
Uroporphyrinogen-Iii Synthase | Hydroxymethylbilane -> H2O + Uroporphyrinogen III | cytosol | 4.2.1.75 | (g.207940.CDS.3723 or g.207940.CDS.2736 or g.207940.CDS.436) or g.207940.CDS.1727 | -
Uroporphyrinogen Decarboxylase (Uroporphyrinogen Iii) | 4 H+ + Uroporphyrinogen III -> 4 CO2 + Coproporphyrinogen III | cytosol | 4.1.1.37 | g.207940.CDS.623 | -
protoporphyrin hydrolase | 3 O2 + 2 Protoporphyrinogen IX -> 6 H2O + 2 Protoporphyrin | cytosol | 1.3.3.4 | g.207940.CDS.463 | -
Ferrochelatase, Cytosol | Fe2+ + Protoporphyrin -> 2 H+ + Protoheme | cytosol | - | g.207940.CDS.538 | -
Heme O synthase | Farnesyl diphosphate + H2O + Protoheme -> Heme O + Diphosphate | cytosol | 2.5.1.- | g.207940.CDS.487 or g.207940.CDS.3332 | -
uroporphyrinogen decarboxylase (uroporphyrinogen I) | UroporphyrinogenI + 4 H+ -> 4 CO2 + Coproporphyrinogen I | cytosol | 4.1.1.37 | g.207940.CDS.623 | -

Genes: g.207940.CDS.538, g.207940.CDS.2712, g.207940.CDS.3154, g.207940.CDS.487, g.207940.CDS.3332, g.207940.CDS.2327, g.207940.CDS.2680, g.207940.CDS.463, g.207940.CDS.3723, g.207940.CDS.2736, g.207940.CDS.436, g.207940.CDS.1727, g.207940.CDS.623